Organism: Oryza sativa japonica
Source: OryzaCyc PMN 17 (computationally predicted pathway/genome database)

Reaction steps:
1. ATP + L-methionine + H2O => S-adenosyl-L-methionine + phosphate + pyrophosphate (EC 2.5.1.6)
   enzyme: S-adenosyl-L-methionine synthetase, encoded by SAMS2 (Os01g0323600); evidence: PMID 9375784, 7972513. Note: A cDNA library prepared from rice seedling was screened using a carnation SAMS cDNA as a heterologous probe [PMID 9375784]. Two cDNAs were identified, isolated, and sequenced. One of those clones, SAMS1, has been reported previously [PMID 7972513], while the other clone, named SAMS2, was novel. The deduced amino acid sequences are very similar (90-94%) to the homologous enzymes from other plants, and are 60-62% identical to enzymes from yeast, rat and human [PMID 9375784]. SAMS2 transcripts continuously accumulated during growth, up to the 14-day-growth period tested. Accumulation of the transcript was induced by NaCl treatment, suggesting the enzyme may play a role in the response of the cells to salt stress [PMID 9375784].
   enzyme: methionine adenosyltransferase, encoded by Os07g0477250, Os01g0207300, Os05g0135700, Os01g0293000
2. S-adenosyl-L-methionine => 3 H+ + L-nicotianamine + 3 S-methyl-5'-thioadenosine (EC 2.5.1.43)
   enzyme: nicotianamine synthase, encoded by Os07g0689600, Os03g0307200
   enzyme: nicotianamine synthase, encoded by NAS1 (Os03g0307300); evidence: PMID 11169192, 14617093. Note: EC 2.5.1.43, nicotianamine synthase (NAS), is a key enzyme in the biosynthetic pathway of the mugineic acid family phytosiderophores, which are crucial for iron acquisition in graminaceous plants. The enzyme catalyzes the trimerization of S-adenosyl-L-methionine to form one molecule of L-nicotianamine. Three cDNA clones encoding the enzyme, NAS1, NAS2, and NAS3, were isolated rom Fe-deficient rice roots using the barley NAS1 gene as a probe [PMID 11169192]. NAS1 and NAS2 are highly homologous and are also similar to the barley gene, while NAS3 is more divergent. To confrm the enzymatic activity of the NAS1 gene product, it was expressed as a maltose-binding protein fusion in Escherichia coli, and the recombinant protein was purified. The purified protein was assayed for NAS activity by TLC, and found to have a similar activity to the barley enzyme [PMID 11169192]. The activity of NAS2 and NAS3 was not assayed. Noerthern blot analysis has shown that in contrast to barley, in which Fe deficiency induces the expression of NAS genes only in roots, Fe deficiency in rice induced NAS gene expression in both roots and chlorotic leaves [PMID 11169192]. When grown with sufficient iron, NAS1 and NAS2 transcripts were detected only in roots, but their levels increased markedly in both roots and leaves in response to Fe deficiency. In contrast, the NAS3 transcript was present in leaves but was very low in roots of Fe-sufficient plants. In response to Fe deficiency its expression was induced in roots but was suppressed in leaves [PMID 14617093]. NAS1 and NAS2 are expressed in Fe-sufficient roots in companion cells and pericycle cells adjacent to the protoxylem. Upon Fe deficiency, expression extended to all root cells. NAS3 expression is restricted to the pericycle and companion cells of the roots, and in companion cells of leaves, irrespective of Fe status. These finding suggest that in rice the enzymes are involved in long-distance transport of Fe in addition to their roles in phytosiderophore secretion from roots [PMID 14617093].
3. L-nicotianamine + 2-oxoglutarate <=> L-glutamate + 3''-deamino-3''-oxonicotianamine (EC 2.6.1.80)
   enzyme: nicotianamine aminotransferase, encoded by Os11g0644800, Os02g0302200, Os06g0345200, Os02g0302700, Os11g0552000, Os02g0302450
   enzyme: nicotianamine transferase, encoded by NAAT1 (Os02g0306401); evidence: PMID 18034312. Note: Searching a cDNA library prepared from Fe-deficient rice roots using the barley NAAT genes as probes identified four rice NAAT genes. Database searches using sequence from the four genes identified two additional genes. The six genes were named NAAT1-6 [PMID 18034312]. Among the six genes, NAAT1 was the most similar to the barley genes - 76% homologous to naatA and 74% to naatB. Northern blot and QPCR analyses has shown that only NAAT1 was strongly induced under Fe deficiency, while the other genes were expressed constitutively. Thus NAAT1 was chosen for further characterization [PMID 18034312]. The NAAT1 gene was cloned as a fusion with maltose-binding protein and expressed in Escherichia coli, and the recombinant protein was purified. An enzyme assay conducted with the purified protein verified its activity [PMID 18034312]. The localization of NAAT1 expression in both Fe-sufficient and Fe-deficient rice plants was investigated by using a NAAT1 promoter-GUS fusion transformants. In roots of Fe-deficient plants the promoter activity was much stronger than in Fe-defficient plants, and was detected in all tissues, including the epidermis, exodermis, cortex and whole stele. Strong signal was also detected in all vascular bundles and mesophyll cells in chlorotic young leaves of Fe-deficient plants [PMID 18034312].
4. 3''-deamino-3''-oxonicotianamine + NAD(P)H + H+ => 2'-deoxymugineate + NAD(P)+ (EC 1.1.1.285)
   enzyme: 3''-deamino-3''-oxonicotianamine reductase, encoded by Os04g0447600, Os10g0113900, Os10g0113723, Os10g0113100, Os04g0167800, Os10g0114300, Os10g0113375, Os04g0447700, Os10g0113000
   enzyme: deoxymugineic acid synthase, encoded by DMAS1 (Os03g0237100); evidence: PMID 16926158. Note: EC 1.1.1.285, 3′′-deamino-3′′-oxonicotianamine reductase (DMAS) catalyzes the last reaction in the pathway that produces 2'-deoxymugineate. Analysis of a rice 22-kb custom oligonucleotide DNA microarray containing the sequence data from the rice full-length cDNA project revealed a member of the aldo-keto reductase superfamily that is induced under iron-deficient conditions. A matching cDNA was isolated from a cDNA library prepared from iron-deficient roots. The DMAS1 gene was cloned with a poly-His tag and expressed in Escherichia coli, and the recombinant protein was purified to homogeneity. Since the substrate for the enzyme, 3''-deamino-3''-oxonicotianamine, is not available, the purified protein was assayed using L-nicotianamine in combination with barley nicotianamine transferase 1. HPLC confirmed the production of 2'-deoxymugineate [PMID 16926158]. Northern blot analysis revealed that under iron-deficient conditions the expression of the gene is up-regulated in root tissue, as well as in shoot tissue. Histochemical localization analysis using DMAS1 promoter-GUS fusion transformants showed expression within the stele in the roots of iron-sufficient plants. More specifically, the gene was expressed in the parts of pericycle cells adjacent to the protoxylem and metaxylem, indicating participation in long distance transport. In roots of iron-deficient plants, the gene was active in all tissues, including the epidermis, exodermis, cortex, and whole stele [PMID 16926158].

Genes (25): SAMS2, Os07g0477250, Os01g0207300, Os05g0135700, Os01g0293000, Os07g0689600, NAS1, Os03g0307200, Os11g0644800, NAAT1, Os02g0302200, Os06g0345200, Os02g0302700, Os11g0552000, Os02g0302450, Os04g0447600, Os10g0113900, Os10g0113723, Os10g0113100, Os04g0167800, Os10g0114300, Os10g0113375, Os04g0447700, DMAS1, Os10g0113000

The pathway described above is: 2'-deoxymugineic acid phytosiderophore biosynthesis

Identifier: PWY-5912
Pathway class: Siderophore and Metallophore Biosynthesis
Linked pathways: 2'-deoxymugineate -> hydroxylated mugineic acid phytosiderophore biosynthesis
References: PMID 18034312, 15781441, 11346963, 7622460, 17951455

Summary:
Supporting evidence for this pathway in Oryza sativa Japonica Group: The expected taxonomic range of the pathway includes Oryza sativa Japonica Group, and, enzyme(s) that catalyzes one or more of the key reactions in this pathway were predicted in Oryza sativa Japonica Group. Summary from MetaCyc: Higher plants display different mechanisms of iron absorption. Dicots and non-grass monocots extrude both protons and reducing substances from the roots and increase ferric reductase activity in the root plasma membrane in response to Fe deficiency. Fe(III) in the environment is thus reduced to the soluble Fe(II) form, which is then transported into the plant. This response is referred to as Strategy I (see assimilatory Fe(III) reduction (plants)). The graminaceous monocots respond to iron defficiency by secreting phytosiderophores, in a response known as Strategy II. Fe(III) in the rhizosphere binds to the siderophores and is absorbed as Fe(III)-siderophore complex into the root plasma membrane [PMID 15781441]. The uptake is said to be facilitated by a putative transporter for the ferric-phytosiderophore complex, not necessitating prior reduction. One such siderophore is 2'-deoxymugineate, which has been shown to promote growth by orchestrating iron uptake processes, both under low and high pH conditions [PMID 9565671, 10069850, 25393516]. This compound has been shown to play an important role in many species including Oryza sativa, Zea mays, Triticum aestivum, and Hordeum vulgare (although in the latter it is converted to mugineate and some modified forms [PMID 11346963]) ( (see hydroxylated mugineic acid phytosiderophore biosynthesis). The biosynthetic pathway for 2'-deoxymugineate has been determined. S-adenosyl-L-methionine (SAM) is synthesized from L-methionine by EC 2.5.1.6. Subsequently, three molecules of SAM are combined to form one molecule of L-nicotianamine by EC 2.5.1.43 (NAS). The product is then converted to 3''-deamino-3''-oxonicotianamine by EC 2.6.1.80 (NAAT), and 2'-deoxymugineate is synthesized by the subsequent action of EC 1.1.1.285 (DMAS). A further series of hydroxylation steps produces related phytosiderophores from deoxymugineic acid [PMID 16667646, 12231828]. The pathway is thought to take place in root tissue in vesicles derived from rough endoplasmic reticulum. These vesicles remain swollen until the onset of phytosiderophore secretion, and become shrunken by the end of secretion. Secretion takes place in the morning in a distinct diurnal rhythm. It has been suggested that the pathway acts in association with the methionine recycling pathway that occurs in the roots [PMID 7622460]. Rice is one of the most important crop species in the world, and its low tolerance to Fe deficiency in calcareous and marginal soils restricts the world food supply. As the genes and corresponding enzymes involved in 2'-deoxymugineate biosynthesis have been isolated and characterized [PMID 9952442, 10557244, 11169192, 16926158, 18034312], metabolic engineering of these enzymes in Fe-deficient crops is a desired goal in agricultural biotechnology. It should be noted that alternative systems exist for the aquizition of Fe. In a rice mutant with a defective EC 2.5.1.43 (NAAT) enzyme, which was unable to form 2'-deoxymugineate, the expression of a number of genes involved in Fe(II) acquisition was grealy increased, resulting in actually higher Fe accumulation [PMID 17951455].
